Pathway: Purine metabolism - Robiginitalea biformata
KEGG pathway rbi00230
Organism: Robiginitalea biformata (Prokaryotes > Bacteria > Bacteroidota > Robiginitalea)
Projected from a reference pathway through KEGG orthologs, so not all of it need apply to this organism.
Class: Metabolism > Nucleotide metabolism

[De novo purine biosynthesis, PRPP + glutamine => IMP (module M00048, complete in this genome)]
1) 5-Phospho-alpha-D-ribose 1-diphosphate + L-Glutamine => 5-Phosphoribosylamine. 5-Phosphoribosylamine + Diphosphate + L-Glutamate <=> L-Glutamine + 5-Phospho-alpha-D-ribose 1-diphosphate + H2O (R01072, EC 2.4.2.14). Catalysed by amidophosphoribosyltransferase: RB2501_07515.
2) 5-Phosphoribosylamine => 5'-Phosphoribosylglycinamide. ATP + 5-Phosphoribosylamine + Glycine <=> ADP + Orthophosphate + 5'-Phosphoribosylglycinamide (R04144, EC 6.3.4.13). Catalysed by phosphoribosylamine---glycine ligase: RB2501_06650, RB2501_10257.
3) 5'-Phosphoribosylglycinamide => 5'-Phosphoribosyl-N-formylglycinamide. 10-Formyltetrahydrofolate + 5'-Phosphoribosylglycinamide <=> Tetrahydrofolate + 5'-Phosphoribosyl-N-formylglycinamide (R04325, EC 2.1.2.2). Catalysed by phosphoribosylglycinamide formyltransferase 1: RB2501_07530.
4) 5'-Phosphoribosyl-N-formylglycinamide => 2-(Formamido)-N1-(5'-phosphoribosyl)acetamidine. ATP + 5'-Phosphoribosyl-N-formylglycinamide + L-Glutamine + H2O <=> ADP + Orthophosphate + 2-(Formamido)-N1-(5'-phosphoribosyl)acetamidine + L-Glutamate (R04463, EC 6.3.5.3). Catalysed by phosphoribosylformylglycinamidine synthase: RB2501_00386.
5) 2-(Formamido)-N1-(5'-phosphoribosyl)acetamidine => Aminoimidazole ribotide. ATP + 2-(Formamido)-N1-(5'-phosphoribosyl)acetamidine <=> ADP + Orthophosphate + Aminoimidazole ribotide (R04208, EC 6.3.3.1). Catalysed by phosphoribosylformylglycinamidine cyclo-ligase: RB2501_11042.
6) Aminoimidazole ribotide => 5-Carboxyamino-1-(5-phospho-D-ribosyl)imidazole. ATP + Aminoimidazole ribotide + HCO3- <=> ADP + Orthophosphate + 5-Carboxyamino-1-(5-phospho-D-ribosyl)imidazole (R07404, EC 6.3.4.18). Catalysed by 5-(carboxyamino)imidazole ribonucleotide synthase: RB2501_09740.
7) 5-Carboxyamino-1-(5-phospho-D-ribosyl)imidazole <=> 1-(5-Phospho-D-ribosyl)-5-amino-4-imidazolecarboxylate (R07405, EC 5.4.99.18). Catalysed by 5-(carboxyamino)imidazole ribonucleotide mutase: RB2501_09735.
8) 1-(5-Phospho-D-ribosyl)-5-amino-4-imidazolecarboxylate <=> 1-(5'-Phosphoribosyl)-5-amino-4-(N-succinocarboxamide)-imidazole. ATP + 1-(5-Phospho-D-ribosyl)-5-amino-4-imidazolecarboxylate + L-Aspartate <=> ADP + Orthophosphate + 1-(5'-Phosphoribosyl)-5-amino-4-(N-succinocarboxamide)-imidazole (R04591, EC 6.3.2.6). Catalysed by phosphoribosylaminoimidazole-succinocarboxamide synthase: RB2501_13594.
9) 1-(5'-Phosphoribosyl)-5-amino-4-(N-succinocarboxamide)-imidazole <=> 1-(5'-Phosphoribosyl)-5-amino-4-imidazolecarboxamide. 1-(5'-Phosphoribosyl)-5-amino-4-(N-succinocarboxamide)-imidazole <=> Fumarate + 1-(5'-Phosphoribosyl)-5-amino-4-imidazolecarboxamide (R04559, EC 4.3.2.2). Catalysed by adenylosuccinate lyase: RB2501_00171.
10) 1-(5'-Phosphoribosyl)-5-amino-4-imidazolecarboxamide => 1-(5'-Phosphoribosyl)-5-formamido-4-imidazolecarboxamide. 10-Formyltetrahydrofolate + 1-(5'-Phosphoribosyl)-5-amino-4-imidazolecarboxamide <=> Tetrahydrofolate + 1-(5'-Phosphoribosyl)-5-formamido-4-imidazolecarboxamide (R04560, EC 2.1.2.3). Catalysed by phosphoribosylaminoimidazolecarboxamide formyltransferase / IMP cyclohydrolase: RB2501_08945.
11) 1-(5'-Phosphoribosyl)-5-formamido-4-imidazolecarboxamide <=> IMP. IMP + H2O <=> 1-(5'-Phosphoribosyl)-5-formamido-4-imidazolecarboxamide (R01127, EC 3.5.4.10). Catalysed by phosphoribosylaminoimidazolecarboxamide formyltransferase / IMP cyclohydrolase: RB2501_08945.

[Guanine ribonucleotide biosynthesis, IMP => GDP,GTP (module M00050, complete in this genome)]
1) IMP => Xanthosine 5'-phosphate. IMP + NAD+ + H2O <=> Xanthosine 5'-phosphate + NADH + H+ (R01130, EC 1.1.1.205). Catalysed by IMP dehydrogenase: RB2501_11357.
2) Xanthosine 5'-phosphate => GMP. ATP + Xanthosine 5'-phosphate + Ammonia <=> AMP + Diphosphate + GMP (R01230, EC 6.3.5.2). Catalysed by GMP synthase (glutamine-hydrolysing): RB2501_12502. Alternatively: ATP + Xanthosine 5'-phosphate + L-Glutamine + H2O <=> AMP + Diphosphate + GMP + L-Glutamate (R01231, EC 6.3.5.2). Catalysed by GMP synthase (glutamine-hydrolysing): RB2501_12502.
3) GMP <=> GDP. ATP + GMP <=> ADP + GDP (R00332, EC 2.7.4.8). Catalysed by guanylate kinase: RB2501_05680.
4) GDP <=> GTP. ATP + GDP <=> ADP + GTP (R00330, EC 2.7.4.6). Catalysed by nucleoside-diphosphate kinase: RB2501_01705.

[Adenine ribonucleotide biosynthesis, IMP => ADP,ATP (module M00049, complete in this genome)]
1) IMP => N6-(1,2-Dicarboxyethyl)-AMP. GTP + IMP + L-Aspartate <=> GDP + Orthophosphate + N6-(1,2-Dicarboxyethyl)-AMP (R01135, EC 6.3.4.4). Catalysed by adenylosuccinate synthase: RB2501_01785.
2) N6-(1,2-Dicarboxyethyl)-AMP => AMP. N6-(1,2-Dicarboxyethyl)-AMP <=> Fumarate + AMP (R01083, EC 4.3.2.2). Catalysed by adenylosuccinate lyase: RB2501_00171.
3) AMP <=> ADP. ATP + AMP <=> 2 ADP (R00127, EC 2.7.4.3). Catalysed by adenylate kinase: RB2501_09745.
4) ADP <=> ATP. ATP + NDP <=> ADP + Nucleoside triphosphate (R00331, EC 2.7.4.6). Catalysed by nucleoside-diphosphate kinase: RB2501_01705.

[Deoxyribonucleotide biosynthesis, ADP/GDP/CDP/UDP => dATP/dGTP/dCTP/dUTP (module M00053, complete in this genome)]
1) ADP => dADP. dADP + Thioredoxin disulfide + H2O <=> Thioredoxin + ADP (R02017, EC 1.17.4.1). Catalysed by ribonucleoside-diphosphate reductase alpha chain: RB2501_12307, RB2501_05770; ribonucleoside-diphosphate reductase beta chain: RB2501_05775.
2) dADP <=> dATP. ATP + dADP <=> ADP + dATP (R01137, EC 2.7.4.6). Catalysed by nucleoside-diphosphate kinase: RB2501_01705.
3) New starting compound: GDP => dGDP. dGDP + Thioredoxin disulfide + H2O <=> GDP + Thioredoxin (R02019, EC 1.17.4.1). Catalysed by ribonucleoside-diphosphate reductase alpha chain: RB2501_12307, RB2501_05770; ribonucleoside-diphosphate reductase beta chain: RB2501_05775.
4) dGDP <=> dGTP. ATP + dGDP <=> ADP + dGTP (R01857, EC 2.7.4.6). Catalysed by nucleoside-diphosphate kinase: RB2501_01705.
5) New starting compound: CDP => dCDP. dCDP + Thioredoxin disulfide + H2O <=> Thioredoxin + CDP (R02024, EC 1.17.4.1). Catalysed by ribonucleoside-diphosphate reductase alpha chain: RB2501_12307, RB2501_05770; ribonucleoside-diphosphate reductase beta chain: RB2501_05775.
6) dCDP => dCTP. ATP + dCDP <=> ADP + dCTP (R02326, EC 2.7.4.6). Catalysed by nucleoside-diphosphate kinase: RB2501_01705.
7) New starting compound: UDP => dUDP. dUDP + Thioredoxin disulfide + H2O <=> Thioredoxin + UDP (R02018, EC 1.17.4.1). Catalysed by ribonucleoside-diphosphate reductase alpha chain: RB2501_12307, RB2501_05770; ribonucleoside-diphosphate reductase beta chain: RB2501_05775.
8) dUDP => dUTP. ATP + dUDP <=> ADP + dUTP (R02331, EC 2.7.4.6). Catalysed by nucleoside-diphosphate kinase: RB2501_01705.

[Guanine ribonucleotide degradation, GMP => Urate (module M00959, partly present)]
1) GMP => Guanosine. GMP + H2O <=> Guanosine + Orthophosphate (R01227, EC 3.1.3.5). Catalysed by 5'-nucleotidase: RB2501_16049; 5'/3'-nucleotidase: RB2501_08895.
2) Guanosine <=> Guanine. Guanosine + Orthophosphate <=> Guanine + alpha-D-Ribose 1-phosphate (R02147, EC 2.4.2.1). Catalysed by purine-nucleoside phosphorylase: RB2501_08760.
3) Guanine => Xanthine. Reaction R01676. No gene is listed for this step.
4) Xanthine => Urate. Reaction R02103 or R02107. No gene is listed for this step.

[Further reactions]
IMP => Inosine. IMP + H2O <=> Inosine + Orthophosphate (R01126, EC 3.1.3.5). Catalysed by 5'-nucleotidase: RB2501_16049; 5'/3'-nucleotidase: RB2501_08895.
AMP => Adenosine. AMP + H2O <=> Adenosine + Orthophosphate (R00183, EC 3.1.3.5). Catalysed by 5'-nucleotidase: RB2501_16049; 5'/3'-nucleotidase: RB2501_08895.
Inosine <=> Hypoxanthine. Inosine + Orthophosphate <=> Hypoxanthine + alpha-D-Ribose 1-phosphate (R01863, EC 2.4.2.1). Catalysed by purine-nucleoside phosphorylase: RB2501_08760.
D-Ribose 5-phosphate => 5-Phospho-alpha-D-ribose 1-diphosphate. ATP + D-Ribose 5-phosphate <=> AMP + 5-Phospho-alpha-D-ribose 1-diphosphate (R01049, EC 2.7.6.1). Catalysed by ribose-phosphate pyrophosphokinase: RB2501_04840, RB2501_04960.
1-(5'-Phosphoribosyl)-5-amino-4-imidazolecarboxamide <=> 5-Amino-4-imidazolecarboxyamide. 1-(5'-Phosphoribosyl)-5-amino-4-imidazolecarboxamide + Diphosphate <=> 5-Amino-4-imidazolecarboxyamide + 5-Phospho-alpha-D-ribose 1-diphosphate (R04378, EC 2.4.2.7). Catalysed by adenine phosphoribosyltransferase: RB2501_10992.
Adenine <=> Deoxyadenosine. Deoxyadenosine + Orthophosphate <=> Adenine + 2-Deoxy-D-ribose 1-phosphate (R02557, EC 2.4.2.1). Catalysed by purine-nucleoside phosphorylase: RB2501_08760.
Deoxyadenosine => dAMP. ATP + Deoxyadenosine <=> ADP + dAMP (R02089, EC 2.7.1.76). Catalysed by deoxyadenosine/deoxycytidine kinase: RB2501_03160.
dAMP <=> dADP. ATP + dAMP <=> ADP + dADP (R01547, EC 2.7.4.3). Catalysed by adenylate kinase: RB2501_09745.
dAMP <=> Deoxyadenosine. dAMP + H2O <=> Deoxyadenosine + Orthophosphate (R02088, EC 3.1.3.5). Catalysed by 5'-nucleotidase: RB2501_16049; 5'/3'-nucleotidase: RB2501_08895.
Deoxyinosine <=> Hypoxanthine. Deoxyinosine + Orthophosphate <=> Hypoxanthine + 2-Deoxy-D-ribose 1-phosphate (R02748, EC 2.4.2.1). Catalysed by purine-nucleoside phosphorylase: RB2501_08760.
AMP <=> Adenine. AMP + Diphosphate <=> Adenine + 5-Phospho-alpha-D-ribose 1-diphosphate (R00190, EC 2.4.2.7). Catalysed by adenine phosphoribosyltransferase: RB2501_10992.
Adenosine <=> AMP. ATP + Adenosine <=> ADP + AMP (R00185, EC 2.7.1.20). Catalysed by adenosine kinase: RB2501_14094.
Adenosine <=> Adenine. Adenosine + Orthophosphate <=> Adenine + alpha-D-Ribose 1-phosphate (R01561, EC 2.4.2.1). Catalysed by purine-nucleoside phosphorylase: RB2501_08760.
Xanthosine 5'-phosphate => Xanthosine. Xanthosine 5'-phosphate + H2O <=> Xanthosine + Orthophosphate (R02719, EC 3.1.3.5). Catalysed by 5'-nucleotidase: RB2501_16049; 5'/3'-nucleotidase: RB2501_08895.
Xanthosine <=> Xanthine. Xanthosine + Orthophosphate <=> Xanthine + alpha-D-Ribose 1-phosphate (R02297, EC 2.4.2.1). Catalysed by purine-nucleoside phosphorylase: RB2501_08760.
ATP => 3',5'-Cyclic AMP. ATP <=> 3',5'-Cyclic AMP + Diphosphate (R00089, EC 4.6.1.1). Catalysed by adenylate cyclase: RB2501_07565, RB2501_03465, RB2501_04010.
dGTP => dGMP. dGTP + H2O <=> dGMP + Diphosphate (R01855, EC 3.6.1.-). Catalysed by XTP/dITP diphosphohydrolase: RB2501_00121.
dGMP <=> Deoxyguanosine. dGMP + H2O <=> Deoxyguanosine + Orthophosphate (R01968, EC 3.1.3.5). Catalysed by 5'-nucleotidase: RB2501_16049; 5'/3'-nucleotidase: RB2501_08895.
dGMP <=> dGDP. ATP + dGMP <=> ADP + dGDP (R02090, EC 2.7.4.8). Catalysed by guanylate kinase: RB2501_05680.
N6-Succino-2-amino-2'-deoxyadenylate => dZMP. N6-Succino-2-amino-2'-deoxyadenylate <=> dZMP + Fumarate (R12851, EC 4.3.2.2). Catalysed by adenylosuccinate lyase: RB2501_00171.
dZMP => dZDP. dZMP + ATP <=> dZDP + ADP (R12852, EC 2.7.4.8). Catalysed by guanylate kinase: RB2501_05680.
dZDP => dZTP. dZDP + ATP <=> dZTP + ADP (R12853, EC 2.7.4.6). Catalysed by nucleoside-diphosphate kinase: RB2501_01705.
Deoxyguanosine <=> Guanine. Deoxyguanosine + Orthophosphate <=> Guanine + 2-Deoxy-D-ribose 1-phosphate (R01969, EC 2.4.2.1). Catalysed by purine-nucleoside phosphorylase: RB2501_08760.
dGTP => Deoxyguanosine. dGTP + H2O <=> Deoxyguanosine + Triphosphate (R01856, EC 3.1.5.1). Catalysed by dGTPase: RB2501_05640.
GTP => Guanosine 3'-diphosphate 5'-triphosphate. ATP + GTP <=> AMP + Guanosine 3'-diphosphate 5'-triphosphate (R00429, EC 2.7.6.5). Catalysed by GTP diphosphokinase / guanosine-3',5'-bis(diphosphate) 3'-diphosphatase: RB2501_01775.
Guanosine 3'-diphosphate 5'-triphosphate <=> Guanosine 3',5'-bis(diphosphate). Guanosine 3'-diphosphate 5'-triphosphate + H2O <=> Guanosine 3',5'-bis(diphosphate) + Orthophosphate (R03409, EC 3.6.1.11, 3.6.1.40). Catalysed by exopolyphosphatase / guanosine-5'-triphosphate,3'-diphosphate pyrophosphatase: RB2501_12799.
Guanosine 3',5'-bis(diphosphate) <=> GDP. Guanosine 3',5'-bis(diphosphate) + H2O <=> GDP + Diphosphate (R00336, EC 3.1.7.2). Catalysed by GTP diphosphokinase / guanosine-3',5'-bis(diphosphate) 3'-diphosphatase: RB2501_01775.
GTP => 3',5'-Cyclic GMP. GTP <=> 3',5'-Cyclic GMP + Diphosphate (R00434, EC 4.6.1.1). Catalysed by adenylate cyclase: RB2501_07565, RB2501_03465, RB2501_04010.
IDP <=> ITP. ATP + IDP <=> ADP + ITP (R00722, EC 2.7.4.6). Catalysed by nucleoside-diphosphate kinase: RB2501_01705.
ITP => IMP. ITP + H2O <=> IMP + Diphosphate (R00720, EC 3.6.1.66). Catalysed by XTP/dITP diphosphohydrolase: RB2501_00121.
alpha-D-Ribose 1-phosphate <=> D-Ribose 5-phosphate (R01057, EC 5.4.2.2). Catalysed by phosphoglucomutase: RB2501_00351.
XTP => Xanthosine 5'-phosphate. XTP + H2O <=> Xanthosine 5'-phosphate + Diphosphate (R02720, EC 3.6.1.66). Catalysed by XTP/dITP diphosphohydrolase: RB2501_00121.
dIDP <=> dITP. ATP + dIDP <=> ADP + dITP (R03530, EC 2.7.4.6). Catalysed by nucleoside-diphosphate kinase: RB2501_01705.
dITP => 2'-Deoxyinosine 5'-phosphate. dITP + H2O <=> 2'-Deoxyinosine 5'-phosphate + Diphosphate (R03531, EC 3.6.1.66). Catalysed by XTP/dITP diphosphohydrolase: RB2501_00121.
3'-AMP => Adenosine. 3'-AMP + H2O <=> Adenosine + Orthophosphate (R01562, EC 3.1.3.6). Catalysed by 5'/3'-nucleotidase: RB2501_08895.
Guanosine 3'-phosphate => Guanosine. Guanosine 3'-phosphate + H2O <=> Guanosine + Orthophosphate (R02148, EC 3.1.3.6). Catalysed by 5'/3'-nucleotidase: RB2501_08895.
Sulfate => Adenylyl sulfate. ATP + Sulfate <=> Diphosphate + Adenylyl sulfate (R00529, EC 2.7.7.4). Catalysed by sulfate adenylyltransferase subunit 1: RB2501_13294; sulfate adenylyltransferase subunit 2: RB2501_13299.
Adenylyl sulfate => 3'-Phosphoadenylyl sulfate. ATP + Adenylyl sulfate <=> ADP + 3'-Phosphoadenylyl sulfate (R00509, EC 2.7.1.25). Catalysed by adenylylsulfate kinase: RB2501_13304.

[Modules complete in this genome]
De novo purine biosynthesis, PRPP + glutamine => IMP (M00048)
Adenine ribonucleotide biosynthesis, IMP => ADP,ATP (M00049)
Guanine ribonucleotide biosynthesis, IMP => GDP,GTP (M00050)
Deoxyribonucleotide biosynthesis, ADP/GDP/CDP/UDP => dATP/dGTP/dCTP/dUTP (M00053)
PRPP biosynthesis, ribose-5P => PRPP (M00005)
